Organism: Leptospira ryugenii. Proteins placed by automatic annotation (unreviewed entries).

Member: purine-nucleoside phosphorylase (EC 2.4.2.1). Genes: LPTSP4_28070 (A0A2P2E2Z5)
  a purine D-ribonucleoside + phosphate = a purine nucleobase + alpha-D-ribose 1-phosphate [RHEA:19805]

Pathway: purine nucleoside salvage (purine metabolism) in Leptospira ryugenii.
